L-threonine biosynthesis in Streptomyces collinus Tu 365

Class: Amino-acid biosynthesis. Proteins placed by automatic annotation (unreviewed entries).

Sub-pathway: L-threonine from L-aspartate
Step 1 of 5: aspartate kinase (EC 2.7.2.4). Genes: B446_20185 (S5V6P2)
  L-aspartate + ATP = 4-phospho-L-aspartate + ADP [RHEA:23776]
Step 2 of 5: aspartate-semialdehyde dehydrogenase (EC 1.2.1.11). Genes: asd (B446_14050, S5URB7), asd (B446_20190, S5VRK8)
  L-aspartate 4-semialdehyde + phosphate + NADP(+) = 4-phospho-L-aspartate + NADPH + H(+) [RHEA:24284]
Step 3 of 5: homoserine dehydrogenase (EC 1.1.1.3). Genes: B446_25095 (S5VV99)
  L-homoserine + NAD(+) = L-aspartate 4-semialdehyde + NADH + H(+) [RHEA:15757]
  L-homoserine + NADP(+) = L-aspartate 4-semialdehyde + NADPH + H(+) [RHEA:15761]
Step 4 of 5: homoserine kinase (EC 2.7.1.39). Genes: thrB (B446_25105, S5VMR9)
  L-homoserine + ATP = O-phospho-L-homoserine + ADP + H(+) [RHEA:13985]
Step 5 of 5: threonine synthase (EC 4.2.3.1). Genes: B446_25100 (S5V1K1)
  O-phospho-L-homoserine + H2O = L-threonine + phosphate [RHEA:10840]
